Nitrate reduction (assimilation) in Streptomyces griseoflavus Tu4000

Class: Nitrogen metabolism. Proteins placed by automatic annotation (unreviewed entries).

Member: assimilatory sulfite reductase (ferredoxin) (EC 1.8.7.1). Genes: SSRG_04276 (D9Y1V7)
  hydrogen sulfide + 6 oxidized [2Fe-2S]-[ferredoxin] + 3 H2O = sulfite + 6 reduced [2Fe-2S]-[ferredoxin] + 7 H(+) [RHEA:23132]
